A KEGG organism pathway
Organism: Cupriavidus gilardii (Prokaryotes > Bacteria > Betaproteobacteria > Cupriavidus)
The steps and any description are KEGG's general ones. This genome's genes are matched to them by orthology.

[Reactions]
* 3-Oxo-OPC8-CoA => OPC6-CoA. OPC6-CoA + Acetyl-CoA <=> CoA + 3-Oxo-OPC8-CoA (R07891, EC 2.3.1.16). Catalysed by acetyl-CoA acyltransferase: fadA (CR3_0379).
* 3-Oxo-OPC6-CoA => OPC4-CoA. OPC4-CoA + Acetyl-CoA <=> CoA + 3-Oxo-OPC6-CoA (R07895, EC 2.3.1.16). Catalysed by acetyl-CoA acyltransferase: fadA.
* 3-Oxo-OPC4-CoA => (+)-7-Isojasmonic acid CoA. (+)-7-Isojasmonic acid CoA + Acetyl-CoA <=> CoA + 3-Oxo-OPC4-CoA (R07899, EC 2.3.1.16). Catalysed by acetyl-CoA acyltransferase: fadA.

Name of this pathway: alpha-Linolenic acid metabolism - Cupriavidus gilardii
KEGG pathway cgd00592
Class: Metabolism > Lipid metabolism
